Organism: Candidatus Phaeomarinibacter ectocarpi. Proteins placed by automatic annotation (unreviewed entries).

Sub-pathway: chorismate from D-erythrose 4-phosphate and phosphoenolpyruvate
Step 2 of 7: 3-dehydroquinate synthase (EC 4.2.3.4). Genes: aroB (BN1012_Phect944, X5M7L1)
  7-phospho-2-dehydro-3-deoxy-D-arabino-heptonate = 3-dehydroquinate + phosphate [RHEA:21968]
Step 3 of 7: 3-dehydroquinate dehydratase (EC 4.2.1.10). Genes: aroQ (BN1012_Phect2695, X5MAJ9)
  3-dehydroquinate = 3-dehydroshikimate + H2O [RHEA:21096]
Step 4 of 7: shikimate dehydrogenase (NADP(+)) (EC 1.1.1.25). Genes: aroE (BN1012_Phect1565, X5MFF5)
  shikimate + NADP(+) = 3-dehydroshikimate + NADPH + H(+) [RHEA:17737]
Step 5 of 7: shikimate kinase (EC 2.7.1.71). Genes: aroK (BN1012_Phect943, X5MCG4)
  shikimate + ATP = 3-phosphoshikimate + ADP + H(+) [RHEA:13121]
Step 6 of 7: 3-phosphoshikimate 1-carboxyvinyltransferase (EC 2.5.1.19). Genes: aroA (BN1012_Phect1827, X5MM39)
  3-phosphoshikimate + phosphoenolpyruvate = 5-O-(1-carboxyvinyl)-3-phosphoshikimate + phosphate [RHEA:21256]
Step 7 of 7: chorismate synthase (EC 4.2.3.5). Genes: aroC (BN1012_Phect2322, X5MML9)
  5-O-(1-carboxyvinyl)-3-phosphoshikimate = chorismate + phosphate [RHEA:21020]

Pathway: chorismate biosynthesis (metabolic intermediate biosynthesis) in Candidatus Phaeomarinibacter ectocarpi.
